L-lysine biosynthesis via DAP pathway in Roseovarius gaetbuli

Class: Amino-acid biosynthesis. Proteins placed by automatic annotation (unreviewed entries).

Sub-pathway: (S)-tetrahydrodipicolinate from L-aspartate
Step 1 of 4: aspartate kinase (EC 2.7.2.4). Genes: ask (ROG8370_01470, A0A1X6Z1D8)
  L-aspartate + ATP = 4-phospho-L-aspartate + ADP [RHEA:23776]
Step 2 of 4: aspartate-semialdehyde dehydrogenase (EC 1.2.1.11). Genes: asd2 (ROG8370_00837, A0A1X6YKT7)
  L-aspartate 4-semialdehyde + phosphate + NADP(+) = 4-phospho-L-aspartate + NADPH + H(+) [RHEA:24284]
Step 3 of 4: 4-hydroxy-tetrahydrodipicolinate synthase (EC 4.3.3.7). Genes: dapA_3 (ROG8370_03733, A0A1X7ABL7)
  L-aspartate 4-semialdehyde + pyruvate = (2S,4S)-4-hydroxy-2,3,4,5-tetrahydrodipicolinate + H2O + H(+) [RHEA:34171]
Step 4 of 4: 4-hydroxy-tetrahydrodipicolinate reductase (EC 1.17.1.8). Genes: dapB (ROG8370_02083, A0A1X6ZDA6)
  (S)-2,3,4,5-tetrahydrodipicolinate + NAD(+) + H2O = (2S,4S)-4-hydroxy-2,3,4,5-tetrahydrodipicolinate + NADH + H(+) [RHEA:35323]
  (S)-2,3,4,5-tetrahydrodipicolinate + NADP(+) + H2O = (2S,4S)-4-hydroxy-2,3,4,5-tetrahydrodipicolinate + NADPH + H(+) [RHEA:35331]

Sub-pathway: LL-2,6-diaminopimelate from (S)-tetrahydrodipicolinate (succinylase route)
Step 1 of 3: 2,3,4,5-tetrahydropyridine-2,6-dicarboxylate N-succinyltransferase (EC 2.3.1.117). Genes: dapD (ROG8370_02292, A0A1X6ZHD3)
  (S)-2,3,4,5-tetrahydrodipicolinate + succinyl-CoA + H2O = (S)-2-succinylamino-6-oxoheptanedioate + CoA [RHEA:17325]
Step 3 of 3: succinyl-diaminopimelate desuccinylase (EC 3.5.1.18). Genes: dapE_3 (ROG8370_03805, A0A1X7ABY3)
  N-succinyl-(2S,6S)-2,6-diaminopimelate + H2O = (2S,6S)-2,6-diaminopimelate + succinate [RHEA:22608]

Sub-pathway: DL-2,6-diaminopimelate from LL-2,6-diaminopimelate
Step 1 of 1: diaminopimelate epimerase (EC 5.1.1.7). Genes: dapF (ROG8370_03054, A0A1X6ZYS5)
  (2S,6S)-2,6-diaminopimelate = meso-2,6-diaminopimelate [RHEA:15393]

Sub-pathway: L-lysine from DL-2,6-diaminopimelate
Step 1 of 1: diaminopimelate decarboxylase (EC 4.1.1.20). Genes: lysA (ROG8370_00978, A0A1X6YP07)
  meso-2,6-diaminopimelate + H(+) = L-lysine + CO2 [RHEA:15101]
